Organism: Streptomyces qinglanensis. Proteins placed by automatic annotation (unreviewed entries).

Sub-pathway: L-homoserine from L-aspartate
Step 1 of 3: aspartate kinase (EC 2.7.2.4). Genes: SAMN05421870_10255 (A0A1E7KDB4)
  L-aspartate + ATP = 4-phospho-L-aspartate + ADP [RHEA:23776]
Step 2 of 3: aspartate-semialdehyde dehydrogenase (EC 1.2.1.11). Genes: asd (SAMN05421870_105326, A0A1H9T4N6)
  L-aspartate 4-semialdehyde + phosphate + NADP(+) = 4-phospho-L-aspartate + NADPH + H(+) [RHEA:24284]
Step 3 of 3: homoserine dehydrogenase (EC 1.1.1.3). Genes: SAMN05421870_110142 (A0A1H9V5Q5)
  L-homoserine + NAD(+) = L-aspartate 4-semialdehyde + NADH + H(+) [RHEA:15757]
  L-homoserine + NADP(+) = L-aspartate 4-semialdehyde + NADPH + H(+) [RHEA:15761]

Sub-pathway: L-methionine from L-homocysteine (MetE route)
Step 1 of 1: 5-methyltetrahydropteroyltriglutamate--homocysteine S-methyltransferase (EC 2.1.1.14). Genes: metE (SAMN05421870_103535, A0A1H9RG86)
  5-methyltetrahydropteroyltri-L-glutamate + L-homocysteine = tetrahydropteroyltri-L-glutamate + L-methionine [RHEA:21196]

Sub-pathway: L-methionine from L-homocysteine (MetH route)
Step 1 of 1: methionine synthase (EC 2.1.1.13). Genes: SAMN05421870_105153 (A0A1H9SWZ4)
  (6S)-5-methyl-5,6,7,8-tetrahydrofolate + L-homocysteine = (6S)-5,6,7,8-tetrahydrofolate + L-methionine [RHEA:11172]

Pathway: L-methionine biosynthesis via de novo pathway (amino-acid biosynthesis) in Streptomyces qinglanensis.
